Carbohydrate-active enzymes of one genome, by CAZy family (locus or protein name [GenBank protein]).
Glycoside Hydrolases (GH) in 25 proteins; GlycosylTransferases (GT) in 26 proteins; Carbohydrate Esterases (CE) in 2 proteins; Carbohydrate-Binding Modules (CBM) in 5 proteins

GH1 (1): J8N69_07155 [UDV04519.1]
GH3 (1): J8N69_14160 [UDV02719.1]
GH13 (5): J8N69_16380 [UDV03104.1]; J8N69_01370 [UDV03475.1]; J8N69_08145 [UDV04700.1]; J8N69_06740 [UDV04444.1]; J8N69_07370 [UDV04556.1]
GH23 (1): J8N69_15075 [UDV02873.1]
GH23+CBM50+CBM50+CBM50 (1): J8N69_00860 [UDV03380.1]
GH42 (1): J8N69_14880 (fragment) [UDV02836.1]
GH51 (1): J8N69_14310 [UDV02745.1]
GH73 (1): J8N69_11720 (FlgJ) [UDV02259.1]
GH102 (1): J8N69_06435 (MltA) [UDV04385.1]
GH103 (1): J8N69_00520 (MltB) [UDV04773.1]
GH108 (1): J8N69_11545 [UDV02226.1]
GH114 (1): J8N69_10175 [UDV01973.1]
GH186 (2): J8N69_07160 [UDV04520.1]; J8N69_01475 [UDV03494.1]
GH188 (1): J8N69_09655 [UDV01877.1]
GHnc (4): J8N69_14130 [UDV02713.1]; J8N69_03885 [UDV03924.1]; J8N69_15785 (MltG) [UDV02991.1]; J8N69_00515 [UDV03317.1]
GT1 (1): J8N69_03010 [UDV03762.1]
GT2 (3): J8N69_14375 [UDV02757.1]; J8N69_03815 [UDV03910.1]; J8N69_01470 (MdoH) [UDV04785.1]
GT4 (4): J8N69_03820 [UDV03911.1]; J8N69_00120 [UDV04770.1]; J8N69_05365 [UDV04182.1]; J8N69_05580 [UDV04224.1]
GT5 (1): J8N69_02065 (GlgA) [UDV03596.1]
GT8 (1): J8N69_05600 [UDV04227.1]
GT9 (2): J8N69_00890 [UDV03384.1]; J8N69_03805 (WaaF) [UDV03908.1]
GT19 (1): J8N69_01840 (LpxB) [UDV03553.1]
GT28 (1): J8N69_14625 (MurG) [UDV02801.1]
GT30 (1): J8N69_03780 [UDV03903.1]
GT35 (1): J8N69_10105 (fragment) [UDV04869.1]
GT51 (3): J8N69_08885 (MtgA) [UDV01732.1]; J8N69_02075 [UDV03598.1]; J8N69_06615 [UDV04419.1]
GT81 (1): J8N69_01365 [UDV03474.1]
GT119 (2): J8N69_14620 (FtsW) [UDV02800.1]; J8N69_00525 (RodA) [UDV03318.1]
GT121 (1): J8N69_05595 [UDV04226.1]
GTnc (3): J8N69_00615 [UDV03336.1]; J8N69_11785 [UDV04878.1]; J8N69_05390 [UDV04187.1]
CE9 (1): J8N69_01110 (NagA) [UDV03425.1]
CE11 (1): J8N69_14655 [UDV02807.1]
CBM48+GH13 (2): J8N69_13650 (GlgB) [UDV02624.1]; J8N69_13645 (GlgX) [UDV02623.1]
CBM50 (2): J8N69_14515 [UDV02782.1]; J8N69_01735 [UDV04792.1]

Name of this entry: Marinomonas profundi M1K-6.